Organism: Rhizobium azibense. Proteins placed by automatic annotation (unreviewed entries).

Sub-pathway: 7,8-dihydroneopterin triphosphate from GTP
Step 1 of 1: GTP cyclohydrolase I (EC 3.5.4.16). Genes: folE (EV130_11752, A0A4R3Q7K6)
  GTP + H2O = 7,8-dihydroneopterin 3'-triphosphate + formate + H(+) [RHEA:17473]

Pathway: 7,8-dihydroneopterin triphosphate biosynthesis (cofactor biosynthesis) in Rhizobium azibense.
